Phospholipid metabolism in Cohnella thailandensis

Class: Lipid metabolism. Proteins placed by automatic annotation (unreviewed entries).

Member: acyl phosphate:glycerol-3-phosphate acyltransferase (EC 2.3.1.275). Genes: plsY (H7B67_14910, A0A841SXQ5), plsY (H7B67_26580, A0A841T4E2)
  an acyl phosphate + sn-glycerol 3-phosphate = a 1-acyl-sn-glycero-3-phosphate + phosphate [RHEA:34075]
Member: phosphate acyltransferase (EC 2.3.1.274). Genes: plsX (H7B67_21115, A0A841SZC8)
  a fatty acyl-[ACP] + phosphate = an acyl phosphate + holo-[ACP] [RHEA:42292]
